# LOC_Os01g66490 targets

Organism: Oryza sativa Japonica Group
Source: PlantRegMap
Method: promoter motif matches that lie in conserved elements or pass the FunTFBS conservation filter

Targets with a functional binding site (FunTFBS) (2):
LOC_Os04g53780 LOC_Os02g11130

Targets with a motif in a conserved element (46):
LOC_Os03g37720 LOC_Os03g59740 LOC_Os01g14960 LOC_Os01g01760 LOC_Os02g50580 LOC_Os11g29870 LOC_Os11g07760 LOC_Os01g51460 LOC_Os10g30180 LOC_Os12g38210 LOC_Os11g41540 LOC_Os04g45870 LOC_Os03g49900 LOC_Os01g45630 LOC_Os03g36720 LOC_Os08g27630 LOC_Os06g35980 LOC_Os12g39770 LOC_Os01g63854 LOC_Os02g33720 LOC_Os01g64860 LOC_Os10g11200 LOC_Os09g28850 LOC_Os07g45100 LOC_Os10g26640
LOC_Os07g22370 LOC_Os09g15775 LOC_Os05g07790 LOC_Os01g63880 LOC_Os11g47560 LOC_Os09g21970 LOC_Os09g27940 LOC_Os05g15350 LOC_Os01g27440 LOC_Os08g07520 LOC_Os01g58114 LOC_Os01g61730 LOC_Os10g28580 LOC_Os02g54370 LOC_Os06g27550 LOC_Os01g60910 LOC_Os04g35290 LOC_Os01g51450 LOC_Os07g37080 LOC_Os05g48860 LOC_Os09g22030

Family: NAC
